# Aminoacyl-tRNA biosynthesis - Prescottella defluvii
KEGG pathway pdef00970
Organism: Prescottella defluvii (Prokaryotes > Bacteria > Actinomycetota > Prescottella)
The steps and any description are KEGG's general ones. This genome's genes are matched to them by orthology.
Only part of this genome's gene assignments is listed here.
Class: Genetic Information Processing > Translation

## Reactions
  L-Tyrosine => L-Tyrosyl-tRNA(Tyr). ATP + L-Tyrosine + tRNA(Tyr) <=> AMP + Diphosphate + L-Tyrosyl-tRNA(Tyr) (R02918, EC 6.1.1.1). Catalysed by tyrosyl-tRNA synthetase: tyrS (P9209_17900).
  L-Asparaginyl-tRNA(Asn) => L-Aspartyl-tRNA(Asn). L-Asparaginyl-tRNA(Asn) + L-Glutamate + Orthophosphate + ADP <=> L-Aspartyl-tRNA(Asn) + L-Glutamine + ATP + H2O (R04212, EC 6.3.5.6). Catalysed by aspartyl-tRNA(Asn)/glutamyl-tRNA(Gln) amidotransferase subunit A: P9209_01220; aspartyl-tRNA(Asn)/glutamyl-tRNA(Gln) amidotransferase subunit B: gatB (P9209_13035); aspartyl-tRNA(Asn)/glutamyl-tRNA(Gln) amidotransferase subunit C: gatC (P9209_12975).
  L-Cysteine => L-Cysteinyl-tRNA(Cys). ATP + L-Cysteine + tRNA(Cys) <=> AMP + Diphosphate + L-Cysteinyl-tRNA(Cys) (R03650, EC 6.1.1.16). Catalysed by cysteinyl-tRNA synthetase: cysS (P9209_29430).
  Glutaminyl-tRNA => L-Glutamyl-tRNA(Gln). Glutaminyl-tRNA + L-Glutamate + Orthophosphate + ADP <=> L-Glutamyl-tRNA(Gln) + L-Glutamine + ATP + H2O (R03905, EC 6.3.5.7). Catalysed by aspartyl-tRNA(Asn)/glutamyl-tRNA(Gln) amidotransferase subunit A: P9209_01220; aspartyl-tRNA(Asn)/glutamyl-tRNA(Gln) amidotransferase subunit B: gatB; aspartyl-tRNA(Asn)/glutamyl-tRNA(Gln) amidotransferase subunit C: gatC.
  L-Threonine => L-Threonyl-tRNA(Thr). ATP + L-Threonine + tRNA(Thr) <=> AMP + Diphosphate + L-Threonyl-tRNA(Thr) (R03663, EC 6.1.1.3). Catalysed by threonyl-tRNA synthetase: P9209_02715.
  L-Tryptophan => L-Tryptophanyl-tRNA(Trp). ATP + L-Tryptophan + tRNA(Trp) <=> AMP + Diphosphate + L-Tryptophanyl-tRNA(Trp) (R03664, EC 6.1.1.2). Catalysed by tryptophanyl-tRNA synthetase: trpS (P9209_11430).
  L-Glutamate => L-Glutamyl-tRNA(Glu). tRNA(Glu) + L-Glutamate + ATP <=> L-Glutamyl-tRNA(Glu) + Diphosphate + AMP (R05578, EC 6.1.1.17). Catalysed by glutamyl-tRNA synthetase: gluQRS (P9209_01435), gltX (P9209_13115).

## Other genes on the map
  P9209_20900: tRNA-Cys [K14222]
  P9209_03460: tRNA-Ile [K14227]
